Pasteurella multocida Ban-PM4
=============================

Carbohydrate-active enzymes of this genome, by CAZy family (locus or protein name [GenBank protein]).
Taxonomy ID: 747
Lineage: cellular organisms; Bacteria; Pseudomonadati; Pseudomonadota; Gammaproteobacteria; Pasteurellales; Pasteurellaceae; Pasteurella
Glycoside Hydrolases (GH) in 15 proteins; GlycosylTransferases (GT) in 32 proteins; Carbohydrate Esterases (CE) in 2 proteins; Carbohydrate-Binding Modules (CBM) in 5 proteins

GH3 (1): HJ472_05990 (NagZ) [QNM46849.1]
GH23 (4): HJ472_05855 (MltF) [QNM46824.1]; HJ472_09220 [QNM47441.1]; HJ472_07305 [QNM47097.1]; HJ472_02485 (MltC) [QNM46202.1]
GH32 (1): HJ472_04865 [QNM46643.1]
GH33 (2): HJ472_08980 [QNM47398.1]; HJ472_00150 [QNM47864.1]
GH77 (1): HJ472_08355 (MalQ) [QNM47283.1]
GH102 (1): HJ472_10870 (MltA) [QNM47740.1]
GH103 (1): HJ472_08215 [QNM47258.1]
GHnc (2): HJ472_11450 [QNM47842.1]; HJ472_01890 (MltG) [QNM46096.1]
GT2 (5): HJ472_08205 [QNM47256.1]; HJ472_03295 [QNM46356.1]; HJ472_10065 [QNM47593.1]; HJ472_02570 [QNM46218.1]; HJ472_08210 [QNM47257.1]
GT4 (2): HJ472_00200 [QNM47865.1]; HJ472_00180 [QNM45789.1]
GT5 (1): HJ472_08375 (GlgA) [QNM47287.1]
GT6 (1): HJ472_07390 [QNM47935.1]
GT9 (4): HJ472_04840 (RfaC) [QNM46638.1]; HJ472_04845 (WaaF) [QNM46639.1]; HJ472_02630 [QNM46229.1]; HJ472_01130 [QNM45960.1]
GT19 (1): HJ472_05555 (LpxB) [QNM46770.1]
GT25 (2): HJ472_01110 [QNM45956.1]; HJ472_08195 [QNM47254.1]
GT28 (1): HJ472_06375 (MurG) [QNM46921.1]
GT30 (1): HJ472_02575 [QNM46219.1]
GT32 (1): HJ472_01020 [QNM45939.1]
GT35 (1): HJ472_08380 [QNM47288.1]
GT42 (1): HJ472_01260 [QNM45983.1]
GT51 (4): HJ472_08875 (PbpC) [QNM47378.1]; HJ472_07945 (MrcB) [QNM47212.1]; HJ472_01550 [QNM46034.1]; HJ472_07295 (MtgA) [QNM47095.1]
GT52 (1): HJ472_08190 [QNM47253.1]
GT80 (1): HJ472_06605 [QNM46966.1]
GT107+GT107 (1): HJ472_10100 [QNM47600.1]
GT119 (2): HJ472_05245 (RodA) [QNM46713.1]; HJ472_06370 (FtsW) [QNM46920.1]
GT121 (1): HJ472_04935 [QNM46654.1]
GT129 (1): HJ472_08200 [QNM47255.1]
CE9 (1): HJ472_10590 (NagA) [QNM47689.1]
CE11 (1): HJ472_06405 (LpxC) [QNM46927.1]
CBM48+GH13 (2): HJ472_08365 (GlgX) [QNM47285.1]; HJ472_08360 (GlgB) [QNM47284.1]
CBM50 (1): HJ472_05440 (LysM) [QNM46748.1]
CBM50+CBM50 (2): HJ472_10740 [QNM47715.1]; HJ472_03030 (NlpD) [QNM46306.1]